A KEGG organism pathway
Organism: Podospora pseudopauciseta (Eukaryotes > Fungi > Ascomycetes > Sordariomycetes)
The steps and any description are KEGG's general ones. This genome's genes are matched to them by orthology.
Only part of this genome's gene assignments is listed here.

[Genes]
STP22 (QC763_401350): ESCRT-I complex subunit TSG101 [K12183]
SNF7 (QC763_202440): charged multivesicular body protein 4A/B [K12194]
VPS4 (QC763_512960): vacuolar protein-sorting-associated protein 4 [K12196]
DID2 (QC763_122000): charged multivesicular body protein 1 [K12197]
RIM20 (QC763_500130): programmed cell death 6-interacting protein [K12200]
IST1 (QC763_601470): vacuolar protein sorting-associated protein IST1 [K19476]

The pathway described above: Virion - Hepatitis viruses - Podospora pseudopauciseta
KEGG pathway ppsp03272
Class: Genetic Information Processing > Information processing in viruses
